Organism: Massilia cavernae. Proteins placed by automatic annotation (unreviewed entries).

Member: ribonucleoside-diphosphate reductase (EC 1.17.4.1). Genes: D3872_00295 (A0A418Y8F3)
  a 2'-deoxyribonucleoside 5'-diphosphate + [thioredoxin]-disulfide + H2O = a ribonucleoside 5'-diphosphate + [thioredoxin]-dithiol [RHEA:23252]
Other members. Genes: D3872_00300 (A0A418Y8L9)

Pathway: DNA replication (genetic information processing) in Massilia cavernae.
